Protein sumoylation in Vigna angularis var. angularis

Class: Protein modification. Proteins placed by automatic annotation (unreviewed entries).

Other members. Genes: Vigan.06G188800 (VIGAN_06188800, A0A0S3SCU9), Vigan.07G058700 (VIGAN_07058700, A0A0S3SGM0), Vigan.07G137200 (VIGAN_07137200, A0A0S3SID6)
